Pyrimidine salvage in Polymorphospora rubra NBRC 101157

Genome GCF_018324255.1 (Actinomycetota); 8 of 11 orthologous groups present.

- Cdd, Cytidine deaminase (COG0295; EC 3.5.4.5): Prubr_RS16410 (WP_212828118.1, 233 aa)
- SsnA, Cytosine deaminase (COG0402; EC 3.5.4.1): Prubr_RS05945 (WP_212822372.1, 448 aa), Prubr_RS32290 (WP_212818960.1, 475 aa)
- Upp, Uracil phosphoribosyltransferase (COG0035; EC 2.4.2.9): Prubr_RS16530 (WP_212826425.1, 210 aa)
- PyrR, Uracil phosphoribosyltransferase (COG2065; EC 2.4.2.9): Prubr_RS24025 (WP_212817129.1, 194 aa)
- Udk, Uridine kinase (COG0572; EC 2.7.1.48): Prubr_RS04590 (WP_246568303.1, 216 aa), Prubr_RS16435 (WP_212826387.1, 202 aa), Prubr_RS26260 (WP_212828545.1, 232 aa), Prubr_RS31355 (WP_212818635.1, 224 aa)
- DeoA, Thymidine phosphorylase (COG0213; EC 2.4.2.4): Prubr_RS16415 (WP_212826380.1, 427 aa)
- NrdB, Ribonucleotide reductase beta subunit (COG0208; EC 1.17.4.1): Prubr_RS27975 (WP_212828634.1, 331 aa)
- NrdA, Ribonucleotide reductase alpha subunit (COG0209; EC 1.17.4.1): Prubr_RS27970 (WP_212828631.1, 796 aa)
Not found in this genome: Tdk (COG1435), Udp (COG2820), URH1 (COG1957)
